# Protein biosynthesis > organelle machinery > mitochondrial ribosome > large ribosomal subunit proteome > component mtRPL20

Organism: Erigeron canadensis
Source: MapMan bin assignment (PLAZA 5.0)

Genes assigned to this bin (1):
- ECA246G0212

Identifier: 17.7.1.1.19
Parent bin: Protein biosynthesis > organelle machinery > mitochondrial ribosome > large ribosomal subunit proteome
